A KEGG organism pathway
Organism: Klebsiella africana (Prokaryotes > Bacteria > Enterobacteria > Klebsiella)
Projected from a reference pathway through KEGG orthologs, so not all of it need apply to this organism.

[Reaction sequence 1]
Step 1: Phosphoenolpyruvate + D-Erythrose 4-phosphate => 2-Dehydro-3-deoxy-D-arabino-heptonate 7-phosphate. Phosphoenolpyruvate + D-Erythrose 4-phosphate + H2O <=> 2-Dehydro-3-deoxy-D-arabino-heptonate 7-phosphate + Orthophosphate (R01826, EC 2.5.1.54). Catalysed by 3-deoxy-7-phosphoheptulonate synthase: aroF (LGL98_06030), aroH (LGL98_10140), aroG (LGL98_17470).
Step 2: 2-Dehydro-3-deoxy-D-arabino-heptonate 7-phosphate => 3-Dehydroquinate. 2-Dehydro-3-deoxy-D-arabino-heptonate 7-phosphate <=> 3-Dehydroquinate + Orthophosphate (R03083, EC 4.2.3.4). Catalysed by 3-dehydroquinate synthase: aroB (LGL98_01815).
Step 3: 3-Dehydroquinate <=> 3-Dehydroshikimate. 3-Dehydroquinate <=> 3-Dehydroshikimate + H2O (R03084, EC 4.2.1.10). Catalysed by 3-dehydroquinate dehydratase I: aroD (LGL98_21075); 3-dehydroquinate dehydratase II: aroQ (LGL98_02310).
Step 4: 3-Dehydroshikimate <=> Shikimate. Shikimate + NADP+ <=> 3-Dehydroshikimate + NADPH + H+ (R02413, EC 1.1.1.25). Catalysed by shikimate dehydrogenase: aroE (LGL98_02215).
Step 5: Shikimate => Shikimate 3-phosphate. ATP + Shikimate <=> ADP + Shikimate 3-phosphate (R02412, EC 2.7.1.71). Catalysed by shikimate kinase: aroK (LGL98_01810), aroL (LGL98_19700).
Step 6: Shikimate 3-phosphate <=> 5-O-(1-Carboxyvinyl)-3-phosphoshikimate. Phosphoenolpyruvate + Shikimate 3-phosphate <=> Orthophosphate + 5-O-(1-Carboxyvinyl)-3-phosphoshikimate (R03460, EC 2.5.1.19). Catalysed by 3-phosphoshikimate 1-carboxyvinyltransferase: aroA (LGL98_16595).
Step 7: 5-O-(1-Carboxyvinyl)-3-phosphoshikimate => Chorismate. 5-O-(1-Carboxyvinyl)-3-phosphoshikimate <=> Chorismate + Orthophosphate (R01714, EC 4.2.3.5). Catalysed by chorismate synthase: aroC (LGL98_07155).

[Reaction sequence 2]
Step 1: Chorismate => Anthranilate. Chorismate + Ammonia <=> Anthranilate + Pyruvate + H2O (R00985, EC 4.1.3.27). Catalysed by anthranilate synthase component I: LGL98_14685; anthranilate synthase/phosphoribosyltransferase: trpD (LGL98_14690). Alternatively: Chorismate + L-Glutamine <=> Anthranilate + Pyruvate + L-Glutamate (R00986, EC 4.1.3.27). Catalysed by anthranilate synthase component I: LGL98_14685; anthranilate synthase/phosphoribosyltransferase: trpD.
Step 2: Anthranilate <=> N-(5-Phospho-D-ribosyl)anthranilate. N-(5-Phospho-D-ribosyl)anthranilate + Diphosphate <=> Anthranilate + 5-Phospho-alpha-D-ribose 1-diphosphate (R01073, EC 2.4.2.18). Catalysed by anthranilate synthase/phosphoribosyltransferase: trpD.
Step 3: N-(5-Phospho-D-ribosyl)anthranilate <=> 1-(2-Carboxyphenylamino)-1-deoxy-D-ribulose 5-phosphate (R03509, EC 5.3.1.24). Catalysed by indole-3-glycerol phosphate synthase / phosphoribosylanthranilate isomerase: trpCF (LGL98_14695).
Step 4: 1-(2-Carboxyphenylamino)-1-deoxy-D-ribulose 5-phosphate <=> Indoleglycerol phosphate. 1-(2-Carboxyphenylamino)-1-deoxy-D-ribulose 5-phosphate <=> Indoleglycerol phosphate + CO2 + H2O (R03508, EC 4.1.1.48). Catalysed by indole-3-glycerol phosphate synthase / phosphoribosylanthranilate isomerase: trpCF.
Step 5: Indoleglycerol phosphate <=> L-Tryptophan. L-Serine + Indoleglycerol phosphate <=> L-Tryptophan + D-Glyceraldehyde 3-phosphate + H2O (R02722, EC 4.2.1.20). Catalysed by tryptophan synthase alpha chain: trpA (LGL98_12505), trpA (LGL98_14705); tryptophan synthase beta chain: trpB (LGL98_12510), trpB (LGL98_14700).

[Reaction sequence 3]
Step 1: Chorismate <=> Prephenate (R01715, EC 5.4.99.5). Catalysed by chorismate mutase / prephenate dehydratase: pheA (LGL98_06045); chorismate mutase / prephenate dehydrogenase: tyrA (LGL98_06035).
Step 2: Prephenate => Phenylpyruvate. Prephenate <=> Phenylpyruvate + H2O + CO2 (R01373, EC 4.2.1.51, 4.2.1.91). Catalysed by cyclohexadienyl dehydratase: LGL98_05840; chorismate mutase / prephenate dehydratase: pheA.
Step 3: Phenylpyruvate <=> L-Phenylalanine. L-Phenylalanine + 2-Oxoglutarate <=> Phenylpyruvate + L-Glutamate (R00694, EC 2.6.1.1, 2.6.1.57, 2.6.1.9). Catalysed by aspartate aminotransferase: LGL98_16500; histidinol-phosphate aminotransferase: hisC (LGL98_08360); aromatic-amino-acid transaminase: tyrB (LGL98_23475).

[Reaction sequence 4]
Step 1: Chorismate <=> Prephenate. Reaction R01715 (pheA, tyrA), as in step 1 of reaction sequence 3.
Step 2: Prephenate <=> 3-(4-Hydroxyphenyl)pyruvate. Prephenate + NAD+ <=> 3-(4-Hydroxyphenyl)pyruvate + CO2 + NADH + H+ (R01728, EC 1.3.1.12). Catalysed by chorismate mutase / prephenate dehydrogenase: tyrA.
Step 3: 3-(4-Hydroxyphenyl)pyruvate <=> L-Tyrosine. L-Tyrosine + 2-Oxoglutarate <=> 3-(4-Hydroxyphenyl)pyruvate + L-Glutamate (R00734, EC 2.6.1.1, 2.6.1.57, 2.6.1.9). Catalysed by aspartate aminotransferase: LGL98_16500; histidinol-phosphate aminotransferase: hisC; aromatic-amino-acid transaminase: tyrB.

[Further reactions]
Prephenate => L-Arogenate. Oxaloacetate + L-Arogenate <=> L-Aspartate + Prephenate (R01731, EC 2.6.1.57). Catalysed by aromatic-amino-acid transaminase: tyrB.
L-Arogenate => L-Phenylalanine. L-Arogenate <=> L-Phenylalanine + H2O + CO2 (R00691, EC 4.2.1.51, 4.2.1.91). Catalysed by cyclohexadienyl dehydratase: LGL98_05840; chorismate mutase / prephenate dehydratase: pheA.
3-Dehydroshikimate => 3,4-Dihydroxybenzoate. 3-Dehydroshikimate <=> 3,4-Dihydroxybenzoate + H2O (R01627, EC 4.2.1.118). Catalysed by 3-dehydroshikimate dehydratase: LGL98_10300.
Shikimate <=> 3-Dehydroshikimate. Shikimate + PQQ <=> 3-Dehydroshikimate + PQQH2 (R02415, EC 1.1.5.8). Catalysed by quinate dehydrogenase (quinone): LGL98_11215.
Indoleglycerol phosphate <=> Indole. Indoleglycerol phosphate <=> Indole + D-Glyceraldehyde 3-phosphate (R02340, EC 4.2.1.20). Catalysed by tryptophan synthase alpha chain: trpA; tryptophan synthase beta chain: trpB.
Indole => L-Tryptophan. L-Serine + Indole <=> L-Tryptophan + H2O (R00674, EC 4.2.1.20). Catalysed by tryptophan synthase alpha chain: trpA; tryptophan synthase beta chain: trpB.
Quinate <=> 3-Dehydroquinate. Quinate + PQQ <=> PQQH2 + 3-Dehydroquinate (R01873, EC 1.1.5.8). Catalysed by quinate dehydrogenase (quinone): LGL98_11215.

Name of this pathway: Phenylalanine, tyrosine and tryptophan biosynthesis - Klebsiella africana
KEGG pathway kar00400
Class: Metabolism > Amino acid metabolism

[Modules complete in this genome]
Shikimate pathway, phosphoenolpyruvate + erythrose-4P => chorismate (M00022)
Tryptophan biosynthesis, chorismate => tryptophan (M00023)
Phenylalanine biosynthesis, chorismate => phenylpyruvate => phenylalanine (M00024)
Tyrosine biosynthesis, chorismate => HPP => tyrosine (M00025)
